# Phosphonate and phosphinate metabolism - Mesorhizobium loti NZP2037
KEGG pathway mln00440
Organism: Mesorhizobium loti NZP2037 (Prokaryotes > Bacteria > Alphaproteobacteria > Mesorhizobium)
The steps and any description are KEGG's general ones. This genome's genes are matched to them by orthology.
Class: Metabolism > Metabolism of other amino acids

Reactions
* Phosphoenolpyruvate <=> 3-Phosphonopyruvate (R00661, EC 5.4.2.9). Catalysed by phosphoenolpyruvate phosphomutase: A9174_32585.
* Methylphosphonate => alpha-D-Ribose 1-methylphosphonate 5-triphosphate. ATP + Methylphosphonate <=> alpha-D-Ribose 1-methylphosphonate 5-triphosphate + Adenine (R10185, EC 2.7.8.37). Catalysed by alpha-D-ribose 1-methylphosphonate 5-triphosphate synthase subunit PhnL: A9174_08675; alpha-D-ribose 1-methylphosphonate 5-triphosphate synthase subunit PhnI: A9174_08700; alpha-D-ribose 1-methylphosphonate 5-triphosphate synthase subunit PhnH: A9174_08705; alpha-D-ribose 1-methylphosphonate 5-triphosphate synthase subunit PhnG: A9174_08710.
* alpha-D-Ribose 1-methylphosphonate 5-triphosphate => alpha-D-Ribose 1-methylphosphonate 5-phosphate. alpha-D-Ribose 1-methylphosphonate 5-triphosphate + H2O <=> alpha-D-Ribose 1-methylphosphonate 5-phosphate + Diphosphate (R10186, EC 3.6.1.63). Catalysed by alpha-D-ribose 1-methylphosphonate 5-triphosphate diphosphatase: A9174_02445, A9174_15630.
* alpha-D-Ribose 1-methylphosphonate 5-phosphate => Methane + alpha-D-Ribose 1,2-cyclic phosphate 5-phosphate. alpha-D-Ribose 1-methylphosphonate 5-phosphate + S-Adenosyl-L-methionine + Reduced acceptor <=> alpha-D-Ribose 1,2-cyclic phosphate 5-phosphate + Methane + L-Methionine + 5'-Deoxyadenosine + Acceptor (R10204, EC 4.7.1.1). Catalysed by alpha-D-ribose 1-methylphosphonate 5-phosphate C-P lyase: A9174_08685.
* alpha-D-Ribose 1,2-cyclic phosphate 5-phosphate => D-Ribose 1,5-bisphosphate. alpha-D-Ribose 1,2-cyclic phosphate 5-phosphate + H2O <=> D-Ribose 1,5-bisphosphate (R10205, EC 3.1.4.55). Catalysed by phosphoribosyl 1,2-cyclic phosphate phosphodiesterase: A9174_23115.
* 2-Aminoethylphosphonate => (2-Amino-1-hydroxyethyl)phosphonate. 2-Aminoethylphosphonate + 2-Oxoglutarate + Oxygen <=> (2-Amino-1-hydroxyethyl)phosphonate + Succinate + CO2 (R10724, EC 1.14.11.46). Catalysed by 2-aminoethylphosphonate dioxygenase: A9174_32400.
